Pathway: Nucleotide excision repair - Desulfobulbus oralis
KEGG pathway deo03420
Organism: Desulfobulbus oralis (Prokaryotes > Bacteria > Thermodesulfobacteriota > Desulfobulbus)
Derived from the reference map by orthology, which does not show that the pathway is active here.
Class: Genetic Information Processing > Replication and repair

[Genes]
- CAY53_12025: transcription-repair coupling factor [K03723; EC 5.6.2.4]
- CAY53_06905: excinuclease ABC subunit A [K03701]
- CAY53_04030: excinuclease ABC subunit A [K03701]
- CAY53_09470: excinuclease ABC subunit B [K03702]
- CAY53_05575: excinuclease ABC subunit C [K03703]
- CAY53_00850: DNA helicase UvrD [K03657; EC 5.6.2.4]
- CAY53_11100: DNA polymerase I [K02335; EC 2.7.7.7]
- CAY53_01650: DNA ligase (NAD(+)) LigA [K01972; EC 6.5.1.2]
